Organism: Planococcus glaciei. Proteins placed by automatic annotation (unreviewed entries).

Sub-pathway: CoA from (R)-pantothenate
Step 1 of 5: pantothenate kinase (EC 2.7.1.33). Genes: coaX (HF394_07270, A0A7H8Q8X5)
  (R)-pantothenate + ATP = (R)-4'-phosphopantothenate + ADP + H(+) [RHEA:16373]
Step 3 of 5: phosphopantothenoylcysteine decarboxylase (EC 4.1.1.36); phosphopantothenate--cysteine ligase (CTP) (EC 6.3.2.5). Genes: coaBC (HF394_00380, A0A1G8AS40)
  N-[(R)-4-phosphopantothenoyl]-L-cysteine + H(+) = (R)-4'-phosphopantetheine + CO2 [RHEA:16793]
  (R)-4'-phosphopantothenate + L-cysteine + CTP = N-[(R)-4-phosphopantothenoyl]-L-cysteine + CMP + diphosphate + H(+) [RHEA:19397]
Step 4 of 5: pantetheine-phosphate adenylyltransferase (EC 2.7.7.3). Genes: coaD (HF394_00650, A0A7H8Q5H9)
  (R)-4'-phosphopantetheine + ATP + H(+) = 3'-dephospho-CoA + diphosphate [RHEA:19801]
Step 5 of 5: dephospho-CoA kinase (EC 2.7.1.24). Genes: coaE (HF394_14350, A0A1G8GYX5)
  3'-dephospho-CoA + ATP = ADP + CoA + H(+) [RHEA:18245]

Pathway: coenzyme A biosynthesis (cofactor biosynthesis) in Planococcus glaciei.
